# Glutathione metabolism - Pandoraea norimbergensis
KEGG pathway pnr00480
Organism: Pandoraea norimbergensis (Prokaryotes > Bacteria > Betaproteobacteria > Pandoraea)
Projected from a reference pathway through KEGG orthologs, so not all of it need apply to this organism.
Class: Metabolism > Metabolism of other amino acids

Glutathione biosynthesis, glutamate => glutathione (module M00118, complete in this genome):
(1) L-Glutamate => gamma-L-Glutamyl-L-cysteine. ATP + L-Glutamate + L-Cysteine <=> ADP + Orthophosphate + gamma-L-Glutamyl-L-cysteine (R00894, EC 6.3.2.2). Catalysed by glutamate---cysteine ligase: AT302_17510, AT302_10725; glutamate---cysteine ligase / carboxylate-amine ligase: AT302_07995.
(2) gamma-L-Glutamyl-L-cysteine => Glutathione. ATP + gamma-L-Glutamyl-L-cysteine + Glycine <=> ADP + Orthophosphate + Glutathione (R00497, EC 6.3.2.3). Catalysed by glutathione synthase: AT302_10735.

Further reactions:
- 5-Oxoproline => L-Glutamate. ATP + 5-Oxoproline + 2 H2O <=> ADP + Orthophosphate + L-Glutamate (R00251, EC 3.5.2.9). Catalysed by 5-oxoprolinase (ATP-hydrolysing): AT302_06945; 5-oxoprolinase (ATP-hydrolysing) subunit A: AT302_09605; 5-oxoprolinase (ATP-hydrolysing) subunit B: AT302_09615; 5-oxoprolinase (ATP-hydrolysing) subunit C: AT302_09610.
- NADPH + Glutathione disulfide => NADP+ + Glutathione. 2 Glutathione + NADP+ <=> Glutathione disulfide + NADPH + H+ (R00115, EC 1.8.1.7). Catalysed by glutathione reductase (NADPH): AT302_21775.
- Glutathione => Glutathione disulfide. Hydrogen peroxide + 2 Glutathione <=> Glutathione disulfide + 2 H2O (R00274, EC 1.11.1.9). Catalysed by glutathione peroxidase: AT302_01040, AT302_03235.
- Glutathione => Cys-Gly + L-Glutamate. Glutathione + H2O <=> Cys-Gly + L-Glutamate (R00494, EC 3.4.19.13). Catalysed by gamma-glutamyltranspeptidase / glutathione hydrolase: AT302_01680, AT302_01755.
- Cys-Gly => Glycine + L-Cysteine. Cys-Gly + H2O <=> L-Cysteine + Glycine (R00899, EC 3.4.11.1, 3.4.11.2). Catalysed by leucyl aminopeptidase: AT302_00925; aminopeptidase N: AT302_15195.
- Glutathione + L-Amino acid => (5-L-Glutamyl)-L-amino acid + Cys-Gly. Glutathione + L-Amino acid <=> Cys-Gly + (5-L-Glutamyl)-L-amino acid (R01262, EC 2.3.2.2). Catalysed by gamma-glutamyltranspeptidase / glutathione hydrolase: AT302_01680, AT302_01755.
- RX + Glutathione => R-S-Glutathione. RX + Glutathione <=> Halide + R-S-Glutathione (R03522, EC 2.5.1.18). Catalysed by glutathione S-transferase: AT302_11535, AT302_18950, AT302_09635, AT302_09925, AT302_12395, AT302_13060, AT302_17360, AT302_08705, AT302_24505, AT302_03030.
- R-S-Glutathione => R-S-Cysteinylglycine + L-Glutamate. R-S-Glutathione + H2O <=> R-S-Cysteinylglycine + L-Glutamate (R03916, EC 2.3.2.2). Catalysed by gamma-glutamyltranspeptidase / glutathione hydrolase: AT302_01680, AT302_01755.
- R-S-Cysteinylglycine => S-Substituted L-cysteine + Glycine. R-S-Cysteinylglycine + H2O <=> S-Substituted L-cysteine + Glycine (R04951, EC 3.4.11.1, 3.4.11.2). Catalysed by leucyl aminopeptidase: AT302_00925; aminopeptidase N: AT302_15195.
- Glutathione <=> Cys-Gly + 5-Oxoproline (R11861, EC 4.3.2.7). Catalysed by glutathione-specific gamma-glutamylcyclotransferase: AT302_04720.
- NADP+ => NADPH. Isocitrate + NADP+ <=> 2-Oxoglutarate + CO2 + NADPH + H+ (R00267, EC 1.1.1.42). Catalysed by isocitrate dehydrogenase: AT302_15490, AT302_02815.
- NADP+ => NADPH. 6-Phospho-D-gluconate + NADP+ <=> D-Ribulose 5-phosphate + CO2 + NADPH + H+ (R01528, EC 1.1.1.44). Catalysed by 6-phosphogluconate dehydrogenase: AT302_27075.
- NADP+ => NADPH. beta-D-Glucose 6-phosphate + NADP+ <=> D-Glucono-1,5-lactone 6-phosphate + NADPH + H+ (R02736, EC 1.1.1.363, 1.1.1.49). Catalysed by glucose-6-phosphate 1-dehydrogenase: AT302_01205.
- Putrescine => Spermidine. S-Adenosylmethioninamine + Putrescine <=> 5'-Methylthioadenosine + Spermidine (R01920, EC 2.5.1.16). Catalysed by spermidine synthase: AT302_20265.
- Cadaverine => Aminopropylcadaverine. S-Adenosylmethioninamine + Cadaverine <=> 5'-Methylthioadenosine + Aminopropylcadaverine (R08359, EC 2.5.1.16). Catalysed by spermidine synthase: AT302_20265.

Modules complete in this genome:
- Glutathione biosynthesis, glutamate => glutathione (M00118)
